EMBL GEMs Spiroplasma poulsonii MSRO: Folate Metabolism
Organism: Spiroplasma poulsonii MSRO
5 reactions and 2 genes.
The model file names no subsystems; reactions are grouped by the subsystem or pathway that their identifiers have in BiGG, VMH, KEGG or MetaCyc, so a group may be only a fragment of its pathway.

reaction | equation | compartment | EC | gene rule | PMID
Folate reductase | NADPH + Folate => 7,8-Dihydrofolate + NADP+ | cytosol | 1.5.1.3 | - | -
Formate-tetrahydrofolate ligase | ATP + Formate + 5,6,7,8-Tetrahydrofolate => 10-Formyltetrahydrofolate + ADP + Phosphate | cytosol | 6.3.4.3 | WP_040093666.1 or WP_040093667.1 | -
Methenyltetrahydrofolate cyclohydrolase | H2O + 5,10-Methenyltetrahydrofolate <=> 10-Formyltetrahydrofolate + H+ | cytosol | 3.5.4.9 | WP_040093666.1 or WP_040093667.1 | -
Methylenetetrahydrofolate dehydrogenase (NADP) | 5,10-Methylenetetrahydrofolate + NADP+ <=> 5,10-Methenyltetrahydrofolate + NADPH | cytosol | 1.5.1.5 | WP_040093667.1 | -
Methylenetetrahydrofolate dehydrogenase  NAD | 5,10-Methylenetetrahydrofolate + NAD+ => 5,10-Methenyltetrahydrofolate + NADH | cytosol | 1.5.1.15 | WP_040093667.1 | -